PS > calvin cycle
Eucalyptus grandis, MapMan bin assignment (MapMan 3, Phytozome 201)

Identifier: 1.3.1005
Parent bin: PS > calvin cycle

Genes assigned to this bin (1):
- dihydroxyacetone-p
